Organism: Streptomyces hundungensis. Proteins placed by automatic annotation (unreviewed entries).

Member: glutamate--cysteine ligase (EC 6.3.2.2). Genes: egtA (DWB77_01276, A0A387H5X8)
  L-cysteine + L-glutamate + ATP = gamma-L-glutamyl-L-cysteine + ADP + phosphate + H(+) [RHEA:13285]
Member: L-histidine N(alpha)-methyltransferase (EC 2.1.1.44). Genes: egtD (DWB77_01279, A0A387H757)
  L-histidine + 3 S-adenosyl-L-methionine = hercynine + 3 S-adenosyl-L-homocysteine + 3 H(+) [RHEA:38471]
Member: gamma-glutamyl hercynylcysteine S-oxide synthase (EC 1.14.99.50). Genes: egtB (DWB77_01277, A0A387HEP9)
  gamma-L-glutamyl-L-cysteine + hercynine + O2 = gamma-L-glutamyl-hercynylcysteine S-oxide + H2O [RHEA:42672]
Member: gamma-glutamyl hercynylcysteine S-oxide hydrolase (EC 3.5.1.118). Genes: egtC (DWB77_01278, A0A387HEM6)
  gamma-L-glutamyl-hercynylcysteine S-oxide + H2O = S-(hercyn-2-yl)-L-cysteine S-oxide + L-glutamate [RHEA:42684]

Pathway: ergothioneine biosynthesis (amino-acid biosynthesis) in Streptomyces hundungensis.
